Organism: Prunus persica. Proteins placed by automatic annotation (unreviewed entries).

Sub-pathway: D-glyceraldehyde 3-phosphate and glycerone phosphate from D-glucose
Step 1 of 4: hexokinase (EC 2.7.1.1). Genes: PRUPE_7G218800 (M5VVH3), hk1 (Q946X2)
  a D-hexose + ATP = a D-hexose 6-phosphate + ADP + H(+) [RHEA:22740]
  D-fructose + ATP = D-fructose 6-phosphate + ADP + H(+) [RHEA:16125]
Step 2 of 4: glucose-6-phosphate isomerase (EC 5.3.1.9). Genes: PGI (M4QEK2), pgi (PRUPE_1G528400, M5XCP1), pgi (PRUPE_1G380500, A0A251R9S2)
  alpha-D-glucose 6-phosphate = beta-D-fructose 6-phosphate [RHEA:11816]
Step 3 of 4: diphosphate--fructose-6-phosphate 1-phosphotransferase (EC 2.7.1.90). Genes: PFP-BETA (PRUPE_4G014600, M5WH94), PFP-BETA (PRUPE_3G211800, M5XC98), PRUPE_4G014600 (A0A251PE43)
  beta-D-fructose 6-phosphate + diphosphate = beta-D-fructose 1,6-bisphosphate + phosphate + H(+) [RHEA:13613]
Step 3 of 4: 6-phosphofructokinase (EC 2.7.1.11). Genes: PFK (PRUPE_7G216700, M5W6F1), PFK (PRUPE_6G196200, M5W7I6), PFK (PRUPE_3G056600, M5XC66), PFK (PRUPE_1G444000, M5XGI5), PFK (PRUPE_2G272600, M5XGZ6), PFK (PRUPE_4G002000, A0A251PF66), PRUPE_3G056600 (A0A251PVV0), PRUPE_1G444000 (A0A251RCG5)
  beta-D-fructose 6-phosphate + ATP = beta-D-fructose 1,6-bisphosphate + ADP + H(+) [RHEA:16109]
Step 4 of 4: fructose-bisphosphate aldolase (EC 4.1.2.13). Genes: PRUPE_8G085100 (M5VP21), PRUPE_7G165400 (M5VSP4), PRUPE_6G029500 (M5VYU7), PRUPE_7G116500 (M5W2H9), PRUPE_7G116600 (M5W2J0), PRUPE_6G120100 (M5W5E3), PRUPE_1G319500 (M5XFH2)
  beta-D-fructose 1,6-bisphosphate = D-glyceraldehyde 3-phosphate + dihydroxyacetone phosphate [RHEA:14729]

Sub-pathway: pyruvate from D-glyceraldehyde 3-phosphate
Step 3 of 5: phosphoglycerate mutase (2,3-diphosphoglycerate-dependent) (EC 5.4.2.11); phosphoglycerate mutase (2,3-diphosphoglycerate-independent) (EC 5.4.2.12). Genes: PRUPE_6G300000 (M5WS41)
  (2R)-2-phosphoglycerate = (2R)-3-phosphoglycerate [RHEA:15901]
Step 5 of 5: pyruvate kinase (EC 2.7.1.40). Genes: PRUPE_7G120700 (M5VW31), PRUPE_6G001600 (M5W5K0), PRUPE_4G134000 (M5WJ51), PRUPE_4G287000 (M5WMV6), PRUPE_1G024200 (M5XDH6), PRUPE_8G151100 (A0A251MY73), PRUPE_5G042500 (A0A251P3E1), PRUPE_2G091200 (A0A251QDE2), PRUPE_2G305000 (A0A251QNS8)
  pyruvate + ATP = phosphoenolpyruvate + ADP + H(+) [RHEA:18157]

Not placed at a step:
Other members. Genes: PRUPE_8G211900 (M5VI42), PRUPE_7G118700 (M5VPR4), PRUPE_6G212100 (M5W8C4), PRUPE_6G063500 (M5WHA7), PRUPE_5G212800 (M5WPD5), PRUPE_4G256200 (M5X1U3), PRUPE_1G366000 (M5XBG3), PRUPE_2G281900 (M5XJJ3), hk2 (Q946X1), PFK (A0A0G2QTK6), PFP-ALPHA (PRUPE_5G003400, A0A251P188), PRUPE_3G057800 (A0A251PW70), pgi (PRUPE_1G380500, A0A251RAE1)

Pathway: glycolysis (carbohydrate degradation) in Prunus persica.
